MapMan bin: Secondary metabolism > phenolics > flavonoid biosynthesis > anthocyanidins > dihydroflavonol 4-reductase
Species: Vaccinium macrocarpon
Database: MapMan bin assignment (PLAZA 5.0)
Identifier: 9.2.2.10.1
Parent bin: Secondary metabolism > phenolics > flavonoid biosynthesis > anthocyanidins

Genes assigned to this bin (2):
- vmacro17815
- vmacro17816
